Oleoresin monoterpene volatiles biosynthesis

Organism: Brassica juncea
Source: Plant Reactome R-BJU-1119593; GO: monoterpene biosynthetic process (GO:0043693)

Inferred computationally, by protein orthology, from the curated rice pathway; names of forms and residue numbers follow that pathway's proteins.

Parent pathway: Secondary metabolism

Steps:

Step 1: (-)-(4S)-limonene synthase
Reaction: GPP => (-)-limonene + PPi
Takes place in: plastid stroma
Catalysed by: Homologues of exostosin family protein (LOC_OS01G01780.1), (4S)-limonene synthase activity (EC 4.2.3.16)
Where:
  GPP = geranyl diphosphate
  (-)-limonene = (4S)-limonene
  Homologues of exostosin family protein (LOC_OS01G01780.1) = any of BjuB05g46300S, BjuA01g26590S

Participating genes (2): BjuA01g26590S, BjuB05g46300S